Dorso-ventral axis formation - Hyla sarda (Sardinian treefrog)
KEGG pathway hsq04320
Organism: Hyla sarda (Sardinian treefrog) (Eukaryotes > Animals > Amphibians > Anura)
Derived from the reference map by orthology, which does not show that the pathway is active here.
Only part of this genome's gene assignments is listed here.
Class: Organismal Systems > Development and regeneration

[Interactions and regulation (reference wiring, genes placed by orthology)]
* SOS2/SOS1 binds 130297431 [GRB2].
* KRAS/130293178 [KRAS] binds 130297431 [GRB2].
* MAP2K1 phosphorylates MAPK1.
* MAPK1 phosphorylates ETS1.
* MAPK1 inhibits ETV6.

[Genes]
* NOTCH1 (130290676): Notch 1 [K02599]
* CPEB3 (130281783): cytoplasmic polyadenylation element-binding protein [K02602]
* CPEB2 (130354854): cytoplasmic polyadenylation element-binding protein [K02602]
* CPEB1 (130368652): cytoplasmic polyadenylation element-binding protein [K02602]
* CPEB4 (130369508): cytoplasmic polyadenylation element-binding protein [K02602]
* ETS1 (130294466): C-ets-1 [K02678]
* SOS2 (130295920): son of sevenless [K03099]
* SOS1 (130362643): son of sevenless [K03099]
* ETV6 (130267777): ETS translocation variant 6/7 [K03211]
* 130297431: growth factor receptor-bound protein 2-B-like isoform X1 [K04364]
* MAP2K1 (130368276): mitogen-activated protein kinase kinase 1 [K04368; EC 2.7.12.2]
* MAPK1 (130282993): mitogen-activated protein kinase 1/3 [K04371; EC 2.7.11.24]
* KRAS (130267787): GTPase KRas [K07827]
* 130293178: GTPase KRas [K07827]
* NOTCH3 (130367891): Notch 3 [K20995]
